# gene23873-v1.0-hybrid targets

Organism: Fragaria vesca
Source: PlantRegMap
Method: promoter motif matches that lie in conserved elements or pass the FunTFBS conservation filter

Targets with a functional binding site (FunTFBS) (132):
gene02241-v1.0-hybrid, gene30875-v1.0-hybrid, gene23927-v1.0-hybrid, gene15761-v1.0-hybrid, gene09186-v1.0-hybrid, gene18334-v1.0-hybrid, gene22575-v1.0-hybrid, gene27879-v1.0-hybrid, gene29999-v1.0-hybrid, gene20423-v1.0-hybrid, gene19107-v1.0-hybrid, gene18662-v1.0-hybrid, gene27084-v1.0-hybrid, gene05673-v1.0-hybrid, gene07959-v1.0-hybrid, gene12050-v1.0-hybrid, gene24808-v1.0-hybrid, gene00806-v1.0-hybrid, gene29066-v1.0-hybrid, gene04387-v1.0-hybrid, gene11483-v1.0-hybrid, gene07504-v1.0-hybrid, gene29390-v1.0-hybrid, gene22975-v1.0-hybrid, gene14488-v1.0-hybrid,
gene25643-v1.0-hybrid, gene28298-v1.0-hybrid, gene25305-v1.0-hybrid, gene23549-v1.0-hybrid, gene22315-v1.0-hybrid, gene20709-v1.0-hybrid, gene29135-v1.0-hybrid, gene04185-v1.0-hybrid, gene15051-v1.0-hybrid, gene14915-v1.0-hybrid, gene22467-v1.0-hybrid, gene26112-v1.0-hybrid, gene22465-v1.0-hybrid, gene16362-v1.0-hybrid, gene05792-v1.0-hybrid, gene11422-v1.0-hybrid, gene03563-v1.0-hybrid, gene08243-v1.0-hybrid, gene09104-v1.0-hybrid, gene08917-v1.0-hybrid, gene20793-v1.0-hybrid, gene31191-v1.0-hybrid, gene04306-v1.0-hybrid, gene19583-v1.0-hybrid, gene04941-v1.0-hybrid,
gene11697-v1.0-hybrid, gene21025-v1.0-hybrid, gene09847-v1.0-hybrid, gene11482-v1.0-hybrid, gene14546-v1.0-hybrid, gene12586-v1.0-hybrid, gene17011-v1.0-hybrid, gene29729-v1.0-hybrid, gene11900-v1.0-hybrid, gene32139-v1.0-hybrid, gene07426-v1.0-hybrid, gene02138-v1.0-hybrid, gene05400-v1.0-hybrid, gene31297-v1.0-hybrid, gene26190-v1.0-hybrid, gene04441-v1.0-hybrid, gene02450-v1.0-hybrid, gene13349-v1.0-hybrid, gene28393-v1.0-hybrid, gene05486-v1.0-hybrid, gene12455-v1.0-hybrid, gene01761-v1.0-hybrid, gene12069-v1.0-hybrid, gene30241-v1.0-hybrid, gene23873-v1.0-hybrid,
gene17388-v1.0-hybrid, gene15269-v1.0-hybrid, gene06684-v1.0-hybrid, gene32693-v1.0-hybrid, gene00752-v1.0-hybrid, gene27248-v1.0-hybrid, gene08720-v1.0-hybrid, gene32087-v1.0-hybrid, gene00746-v1.0-hybrid, gene30146-v1.0-hybrid, gene15976-v1.0-hybrid, gene16040-v1.0-hybrid, gene19750-v1.0-hybrid, gene00826-v1.0-hybrid, gene32692-v1.0-hybrid, gene20736-v1.0-hybrid, gene24807-v1.0-hybrid, gene09134-v1.0-hybrid, gene26862-v1.0-hybrid, gene33406-v1.0-hybrid, gene11520-v1.0-hybrid, gene20505-v1.0-hybrid, gene14090-v1.0-hybrid, gene27406-v1.0-hybrid, gene13903-v1.0-hybrid,
gene21072-v1.0-hybrid, gene17711-v1.0-hybrid, gene01052-v1.0-hybrid, gene28870-v1.0-hybrid, gene02561-v1.0-hybrid, gene28297-v1.0-hybrid, gene12144-v1.0-hybrid, gene30759-v1.0-hybrid, gene09606-v1.0-hybrid, gene30694-v1.0-hybrid, gene07742-v1.0-hybrid, gene08608-v1.0-hybrid, gene00848-v1.0-hybrid, gene27737-v1.0-hybrid, gene24823-v1.0-hybrid, gene17389-v1.0-hybrid, gene16431-v1.0-hybrid, gene25985-v1.0-hybrid, gene11108-v1.0-hybrid, gene28656-v1.0-hybrid, gene32364-v1.0-hybrid, gene12293-v1.0-hybrid, gene22540-v1.0-hybrid, gene02672-v1.0-hybrid, gene28703-v1.0-hybrid,
gene02677-v1.0-hybrid, gene07900-v1.0-hybrid, gene13097-v1.0-hybrid, gene06601-v1.0-hybrid, gene14022-v1.0-hybrid, gene32363-v1.0-hybrid, gene14023-v1.0-hybrid

Targets with a motif in a conserved element (699):
gene16789-v1.0-hybrid, gene30382-v1.0-hybrid, gene07970-v1.0-hybrid, gene23898-v1.0-hybrid, gene27599-v1.0-hybrid, gene08042-v1.0-hybrid, gene00692-v1.0-hybrid, gene00640-v1.0-hybrid, gene24032-v1.0-hybrid, gene06384-v1.0-hybrid, gene21763-v1.0-hybrid, gene20799-v1.0-hybrid, gene32083-v1.0-hybrid, gene15995-v1.0-hybrid, gene25598-v1.0-hybrid, gene07333-v1.0-hybrid, gene16497-v1.0-hybrid, gene26130-v1.0-hybrid, gene09397-v1.0-hybrid, gene30305-v1.0-hybrid, gene28222-v1.0-hybrid, gene10353-v1.0-hybrid, gene03765-v1.0-hybrid, gene19580-v1.0-hybrid, gene32409-v1.0-hybrid,
gene02616-v1.0-hybrid, gene30489-v1.0-hybrid, gene28333-v1.0-hybrid, gene10457-v1.0-hybrid, gene11996-v1.0-hybrid, gene28948-v1.0-hybrid, gene12076-v1.0-hybrid, gene26175-v1.0-hybrid, gene13174-v1.0-hybrid, gene15731-v1.0-hybrid, gene27464-v1.0-hybrid, gene13839-v1.0-hybrid, gene24096-v1.0-hybrid, gene20085-v1.0-hybrid, gene08364-v1.0-hybrid, gene08519-v1.0-hybrid, gene11256-v1.0-hybrid, gene06588-v1.0-hybrid, gene24894-v1.0-hybrid, gene06693-v1.0-hybrid, gene00353-v1.0-hybrid, gene03815-v1.0-hybrid, gene03439-v1.0-hybrid, gene30285-v1.0-hybrid, gene15093-v1.0-hybrid,
gene14652-v1.0-hybrid, gene01769-v1.0-hybrid, gene25271-v1.0-hybrid, gene26830-v1.0-hybrid, gene08599-v1.0-hybrid, gene07058-v1.0-hybrid, gene26955-v1.0-hybrid, gene28594-v1.0-hybrid, gene05765-v1.0-hybrid, gene25633-v1.0-hybrid, gene30715-v1.0-hybrid, gene30766-v1.0-hybrid, gene06451-v1.0-hybrid, gene26054-v1.0-hybrid, gene03199-v1.0-hybrid, gene05614-v1.0-hybrid, gene24362-v1.0-hybrid, gene18778-v1.0-hybrid, gene13254-v1.0-hybrid, gene27462-v1.0-hybrid, gene23980-v1.0-hybrid, gene20990-v1.0-hybrid, gene07978-v1.0-hybrid, gene13611-v1.0-hybrid, gene15647-v1.0-hybrid,
gene08542-v1.0-hybrid, gene11868-v1.0-hybrid, gene01204-v1.0-hybrid, gene12058-v1.0-hybrid, gene28394-v1.0-hybrid, gene31205-v1.0-hybrid, gene00866-v1.0-hybrid, gene05304-v1.0-hybrid, gene15993-v1.0-hybrid, gene30765-v1.0-hybrid, gene00388-v1.0-hybrid, gene19157-v1.0-hybrid, gene12500-v1.0-hybrid, gene00602-v1.0-hybrid, gene28547-v1.0-hybrid, gene04871-v1.0-hybrid, gene09076-v1.0-hybrid, gene29864-v1.0-hybrid, gene20860-v1.0-hybrid, gene28552-v1.0-hybrid, gene17177-v1.0-hybrid, gene14696-v1.0-hybrid, gene00628-v1.0-hybrid, gene17835-v1.0-hybrid, gene29584-v1.0-hybrid,
gene18049-v1.0-hybrid, gene17111-v1.0-hybrid, gene11030-v1.0-hybrid, gene29460-v1.0-hybrid, gene15240-v1.0-hybrid, gene20534-v1.0-hybrid, gene24496-v1.0-hybrid, gene28947-v1.0-hybrid, gene03279-v1.0-hybrid, gene03097-v1.0-hybrid, gene04448-v1.0-hybrid, gene30101-v1.0-hybrid, gene05174-v1.0-hybrid, gene06027-v1.0-hybrid, gene03406-v1.0-hybrid, gene26478-v1.0-hybrid, gene26241-v1.0-hybrid, gene25786-v1.0-hybrid, gene03969-v1.0-hybrid, gene25099-v1.0-hybrid, gene17677-v1.0-hybrid, gene13177-v1.0-hybrid, gene07597-v1.0-hybrid, gene22202-v1.0-hybrid, gene26495-v1.0-hybrid,
gene12518-v1.0-hybrid, gene11555-v1.0-hybrid, gene02038-v1.0-hybrid, gene11298-v1.0-hybrid, gene12269-v1.0-hybrid, gene08771-v1.0-hybrid, gene22427-v1.0-hybrid, gene04784-v1.0-hybrid, gene03874-v1.0-hybrid, gene05550-v1.0-hybrid, gene14668-v1.0-hybrid, gene18103-v1.0-hybrid, gene15410-v1.0-hybrid, gene30915-v1.0-hybrid, gene12400-v1.0-hybrid, gene31427-v1.0-hybrid, gene19297-v1.0-hybrid, gene30727-v1.0-hybrid, gene27866-v1.0-hybrid, gene33888-v1.0-hybrid, gene10276-v1.0-hybrid, gene13791-v1.0-hybrid, gene17879-v1.0-hybrid, gene30385-v1.0-hybrid, gene05924-v1.0-hybrid,
gene08489-v1.0-hybrid, gene12106-v1.0-hybrid, gene10038-v1.0-hybrid, gene31825-v1.0-hybrid, gene27762-v1.0-hybrid, gene08493-v1.0-hybrid, gene28188-v1.0-hybrid, gene34063-v1.0-hybrid, gene28954-v1.0-hybrid, gene24054-v1.0-hybrid, gene20730-v1.0-hybrid, gene06063-v1.0-hybrid, gene07923-v1.0-hybrid, gene26842-v1.0-hybrid, gene24679-v1.0-hybrid, gene26285-v1.0-hybrid, gene31498-v1.0-hybrid, gene06719-v1.0-hybrid, gene04392-v1.0-hybrid, gene05693-v1.0-hybrid, gene08452-v1.0-hybrid, gene30914-v1.0-hybrid, gene32303-v1.0-hybrid, gene14513-v1.0-hybrid, gene21620-v1.0-hybrid,
gene11887-v1.0-hybrid, gene29494-v1.0-hybrid, gene34377-v1.0-hybrid, gene13513-v1.0-hybrid, gene15427-v1.0-hybrid, gene08731-v1.0-hybrid, gene25781-v1.0-hybrid, gene01546-v1.0-hybrid, gene04433-v1.0-hybrid, gene14669-v1.0-hybrid, gene07616-v1.0-hybrid, gene11777-v1.0-hybrid, gene21195-v1.0-hybrid, gene15431-v1.0-hybrid, gene07328-v1.0-hybrid, gene09722-v1.0-hybrid, gene09174-v1.0-hybrid, gene13299-v1.0-hybrid, gene21292-v1.0-hybrid, gene31467-v1.0-hybrid, gene04472-v1.0-hybrid, gene24620-v1.0-hybrid, gene11649-v1.0-hybrid, gene30860-v1.0-hybrid, gene11286-v1.0-hybrid,
gene04901-v1.0-hybrid, gene05532-v1.0-hybrid, gene13176-v1.0-hybrid, gene33942-v1.0-hybrid, gene21064-v1.0-hybrid, gene19444-v1.0-hybrid, gene26055-v1.0-hybrid, gene25400-v1.0-hybrid, gene10107-v1.0-hybrid, gene13627-v1.0-hybrid, gene30504-v1.0-hybrid, gene27000-v1.0-hybrid, gene26279-v1.0-hybrid, gene27202-v1.0-hybrid, gene11610-v1.0-hybrid, gene06540-v1.0-hybrid, gene19843-v1.0-hybrid, gene28589-v1.0-hybrid, gene14158-v1.0-hybrid, gene05698-v1.0-hybrid, gene32657-v1.0-hybrid, gene22479-v1.0-hybrid, gene21247-v1.0-hybrid, gene01041-v1.0-hybrid, gene23174-v1.0-hybrid,
gene15131-v1.0-hybrid, gene08363-v1.0-hybrid, gene05781-v1.0-hybrid, gene03575-v1.0-hybrid, gene26062-v1.0-hybrid, gene28180-v1.0-hybrid, gene21395-v1.0-hybrid, gene08049-v1.0-hybrid, gene14564-v1.0-hybrid, gene02485-v1.0-hybrid, gene04902-v1.0-hybrid, gene24219-v1.0-hybrid, gene22903-v1.0-hybrid, gene13669-v1.0-hybrid, gene22529-v1.0-hybrid, gene00914-v1.0-hybrid, gene03278-v1.0-hybrid, gene24324-v1.0-hybrid, gene15917-v1.0-hybrid, gene06837-v1.0-hybrid, gene24407-v1.0-hybrid, gene23253-v1.0-hybrid, gene29062-v1.0-hybrid, gene11086-v1.0-hybrid, gene00769-v1.0-hybrid,
gene01328-v1.0-hybrid, gene08521-v1.0-hybrid, gene22410-v1.0-hybrid, gene11410-v1.0-hybrid, gene27206-v1.0-hybrid, gene12352-v1.0-hybrid, gene30261-v1.0-hybrid, gene18752-v1.0-hybrid, gene21532-v1.0-hybrid, gene24619-v1.0-hybrid, gene10055-v1.0-hybrid, gene05340-v1.0-hybrid, gene20971-v1.0-hybrid, gene10130-v1.0-hybrid, gene18626-v1.0-hybrid, gene17277-v1.0-hybrid, gene12346-v1.0-hybrid, gene21284-v1.0-hybrid, gene08365-v1.0-hybrid, gene18231-v1.0-hybrid, gene02673-v1.0-hybrid, gene29569-v1.0-hybrid, gene02700-v1.0-hybrid, gene14901-v1.0-hybrid, gene25547-v1.0-hybrid,
gene18107-v1.0-hybrid, gene18080-v1.0-hybrid, gene09275-v1.0-hybrid, gene05523-v1.0-hybrid, gene04785-v1.0-hybrid, gene09862-v1.0-hybrid, gene11157-v1.0-hybrid, gene26423-v1.0-hybrid, gene23252-v1.0-hybrid, gene25161-v1.0-hybrid, gene27701-v1.0-hybrid, gene03179-v1.0-hybrid, gene11222-v1.0-hybrid, gene04420-v1.0-hybrid, gene20926-v1.0-hybrid, gene14806-v1.0-hybrid, gene06570-v1.0-hybrid, gene26703-v1.0-hybrid, gene21285-v1.0-hybrid, gene17499-v1.0-hybrid, gene34745-v1.0-hybrid, gene30304-v1.0-hybrid, gene02044-v1.0-hybrid, gene00784-v1.0-hybrid, gene34117-v1.0-hybrid,
gene13195-v1.0-hybrid, gene29836-v1.0-hybrid, gene26956-v1.0-hybrid, gene17114-v1.0-hybrid, gene13211-v1.0-hybrid, gene25917-v1.0-hybrid, gene21450-v1.0-hybrid, gene25797-v1.0-hybrid, gene24370-v1.0-hybrid, gene08948-v1.0-hybrid, gene06696-v1.0-hybrid, gene09239-v1.0-hybrid, gene32599-v1.0-hybrid, gene21769-v1.0-hybrid, gene12044-v1.0-hybrid, gene06359-v1.0-hybrid, gene05334-v1.0-hybrid, gene09724-v1.0-hybrid, gene25886-v1.0-hybrid, gene29404-v1.0-hybrid, gene13826-v1.0-hybrid, gene16695-v1.0-hybrid, gene28762-v1.0-hybrid, gene17764-v1.0-hybrid, gene08000-v1.0-hybrid,
gene21194-v1.0-hybrid, gene10373-v1.0-hybrid, gene14726-v1.0-hybrid, gene31428-v1.0-hybrid, gene09103-v1.0-hybrid, gene19865-v1.0-hybrid, gene01900-v1.0-hybrid, gene17975-v1.0-hybrid, gene26245-v1.0-hybrid, gene24689-v1.0-hybrid, gene22075-v1.0-hybrid, gene24272-v1.0-hybrid, gene01042-v1.0-hybrid, gene09326-v1.0-hybrid, gene20329-v1.0-hybrid, gene29811-v1.0-hybrid, gene24024-v1.0-hybrid, gene30893-v1.0-hybrid, gene23863-v1.0-hybrid, gene03433-v1.0-hybrid, gene17065-v1.0-hybrid, gene09547-v1.0-hybrid, gene25178-v1.0-hybrid, gene02387-v1.0-hybrid, gene25579-v1.0-hybrid,
gene28268-v1.0-hybrid, gene20651-v1.0-hybrid, gene02470-v1.0-hybrid, gene21007-v1.0-hybrid, gene08416-v1.0-hybrid, gene30796-v1.0-hybrid, gene10631-v1.0-hybrid, gene23468-v1.0-hybrid, gene18979-v1.0-hybrid, gene32190-v1.0-hybrid, gene00583-v1.0-hybrid, gene05024-v1.0-hybrid, gene25122-v1.0-hybrid, gene05549-v1.0-hybrid, gene16968-v1.0-hybrid, gene21627-v1.0-hybrid, gene25796-v1.0-hybrid, gene09384-v1.0-hybrid, gene18637-v1.0-hybrid, gene19510-v1.0-hybrid, gene34140-v1.0-hybrid, gene29701-v1.0-hybrid, gene15220-v1.0-hybrid, gene14707-v1.0-hybrid, gene05272-v1.0-hybrid,
gene08415-v1.0-hybrid, gene17506-v1.0-hybrid, gene20437-v1.0-hybrid, gene04857-v1.0-hybrid, gene22384-v1.0-hybrid, gene19129-v1.0-hybrid, gene30303-v1.0-hybrid, gene02046-v1.0-hybrid, gene00876-v1.0-hybrid, gene01163-v1.0-hybrid, gene18343-v1.0-hybrid, gene34580-v1.0-hybrid, gene03062-v1.0-hybrid, gene15458-v1.0-hybrid, gene13904-v1.0-hybrid, gene00818-v1.0-hybrid, gene12251-v1.0-hybrid, gene02705-v1.0-hybrid, gene21367-v1.0-hybrid, gene07560-v1.0-hybrid, gene15485-v1.0-hybrid, gene12195-v1.0-hybrid, gene04896-v1.0-hybrid, gene25785-v1.0-hybrid, gene28997-v1.0-hybrid,
gene15603-v1.0-hybrid, gene30880-v1.0-hybrid, gene27858-v1.0-hybrid, gene15992-v1.0-hybrid, gene09811-v1.0-hybrid, gene26022-v1.0-hybrid, gene16243-v1.0-hybrid, gene23859-v1.0-hybrid, gene22767-v1.0-hybrid, gene07441-v1.0-hybrid, gene03845-v1.0-hybrid, gene12492-v1.0-hybrid, gene16338-v1.0-hybrid, gene19994-v1.0-hybrid, gene09762-v1.0-hybrid, gene20843-v1.0-hybrid, gene05431-v1.0-hybrid, gene14520-v1.0-hybrid, gene05076-v1.0-hybrid, gene32089-v1.0-hybrid, gene15035-v1.0-hybrid, gene11626-v1.0-hybrid, gene25314-v1.0-hybrid, gene13973-v1.0-hybrid, gene30418-v1.0-hybrid,
gene26561-v1.0-hybrid, gene24744-v1.0-hybrid, gene13166-v1.0-hybrid, gene25272-v1.0-hybrid, gene29177-v1.0-hybrid, gene16517-v1.0-hybrid, gene21521-v1.0-hybrid, gene25718-v1.0-hybrid, gene13078-v1.0-hybrid, gene34335-v1.0-hybrid, gene16168-v1.0-hybrid, gene19573-v1.0-hybrid, gene22520-v1.0-hybrid, gene20804-v1.0-hybrid, gene27778-v1.0-hybrid, gene29743-v1.0-hybrid, gene29168-v1.0-hybrid, gene21582-v1.0-hybrid, gene00598-v1.0-hybrid, gene10699-v1.0-hybrid, gene18425-v1.0-hybrid, gene08522-v1.0-hybrid, gene05837-v1.0-hybrid, gene31845-v1.0-hybrid, gene25142-v1.0-hybrid,
gene19763-v1.0-hybrid, gene25152-v1.0-hybrid, gene28330-v1.0-hybrid, gene10890-v1.0-hybrid, gene31987-v1.0-hybrid, gene21366-v1.0-hybrid, gene15315-v1.0-hybrid, gene26787-v1.0-hybrid, gene11335-v1.0-hybrid, gene01669-v1.0-hybrid, gene26136-v1.0-hybrid, gene26176-v1.0-hybrid, gene21687-v1.0-hybrid, gene28838-v1.0-hybrid, gene27269-v1.0-hybrid, gene15167-v1.0-hybrid, gene18809-v1.0-hybrid, gene14535-v1.0-hybrid, gene21741-v1.0-hybrid, gene11158-v1.0-hybrid, gene08077-v1.0-hybrid, gene30703-v1.0-hybrid, gene16572-v1.0-hybrid, gene26013-v1.0-hybrid, gene31643-v1.0-hybrid,
gene31679-v1.0-hybrid, gene20259-v1.0-hybrid, gene10962-v1.0-hybrid, gene28672-v1.0-hybrid, gene12769-v1.0-hybrid, gene21430-v1.0-hybrid, gene28415-v1.0-hybrid, gene16320-v1.0-hybrid, gene10273-v1.0-hybrid, gene26950-v1.0-hybrid, gene18136-v1.0-hybrid, gene09385-v1.0-hybrid, gene10243-v1.0-hybrid, gene22402-v1.0-hybrid, gene28087-v1.0-hybrid, gene08591-v1.0-hybrid, gene13517-v1.0-hybrid, gene11992-v1.0-hybrid, gene13225-v1.0-hybrid, gene17018-v1.0-hybrid, gene25939-v1.0-hybrid, gene14536-v1.0-hybrid, gene23827-v1.0-hybrid, gene19226-v1.0-hybrid, gene10893-v1.0-hybrid,
gene30960-v1.0-hybrid, gene03708-v1.0-hybrid, gene06534-v1.0-hybrid, gene05153-v1.0-hybrid, gene05689-v1.0-hybrid, gene29150-v1.0-hybrid, gene11124-v1.0-hybrid, gene03703-v1.0-hybrid, gene19158-v1.0-hybrid, gene14770-v1.0-hybrid, gene10630-v1.0-hybrid, gene31985-v1.0-hybrid, gene14771-v1.0-hybrid, gene21934-v1.0-hybrid, gene06731-v1.0-hybrid, gene26891-v1.0-hybrid, gene34972-v1.0-hybrid, gene29711-v1.0-hybrid, gene29176-v1.0-hybrid, gene06553-v1.0-hybrid, gene17533-v1.0-hybrid, gene30179-v1.0-hybrid, gene31900-v1.0-hybrid, gene15234-v1.0-hybrid, gene07939-v1.0-hybrid,
gene26638-v1.0-hybrid, gene04260-v1.0-hybrid, gene12793-v1.0-hybrid, gene09494-v1.0-hybrid, gene17909-v1.0-hybrid, gene02252-v1.0-hybrid, gene15409-v1.0-hybrid, gene28949-v1.0-hybrid, gene09020-v1.0-hybrid, gene27819-v1.0-hybrid, gene08048-v1.0-hybrid, gene22409-v1.0-hybrid, gene17714-v1.0-hybrid, gene31663-v1.0-hybrid, gene14160-v1.0-hybrid, gene08600-v1.0-hybrid, gene28315-v1.0-hybrid, gene23516-v1.0-hybrid, gene09248-v1.0-hybrid, gene02045-v1.0-hybrid, gene29658-v1.0-hybrid, gene31024-v1.0-hybrid, gene20983-v1.0-hybrid, gene30406-v1.0-hybrid, gene02550-v1.0-hybrid,
gene09508-v1.0-hybrid, gene29819-v1.0-hybrid, gene26422-v1.0-hybrid, gene16208-v1.0-hybrid, gene15173-v1.0-hybrid, gene17613-v1.0-hybrid, gene09297-v1.0-hybrid, gene07628-v1.0-hybrid, gene06334-v1.0-hybrid, gene18861-v1.0-hybrid, gene15142-v1.0-hybrid, gene07922-v1.0-hybrid, gene27209-v1.0-hybrid, gene29739-v1.0-hybrid, gene32119-v1.0-hybrid, gene02308-v1.0-hybrid, gene06374-v1.0-hybrid, gene12528-v1.0-hybrid, gene28151-v1.0-hybrid, gene23733-v1.0-hybrid, gene02372-v1.0-hybrid, gene21779-v1.0-hybrid, gene12689-v1.0-hybrid, gene16505-v1.0-hybrid, gene02486-v1.0-hybrid,
gene31856-v1.0-hybrid, gene29097-v1.0-hybrid, gene01715-v1.0-hybrid, gene22660-v1.0-hybrid, gene18214-v1.0-hybrid, gene26333-v1.0-hybrid, gene01626-v1.0-hybrid, gene29997-v1.0-hybrid, gene05923-v1.0-hybrid, gene20036-v1.0-hybrid, gene30456-v1.0-hybrid, gene23826-v1.0-hybrid, gene31556-v1.0-hybrid, gene31087-v1.0-hybrid, gene02783-v1.0-hybrid, gene23753-v1.0-hybrid, gene00693-v1.0-hybrid, gene08770-v1.0-hybrid, gene30118-v1.0-hybrid, gene26647-v1.0-hybrid, gene21963-v1.0-hybrid, gene32677-v1.0-hybrid, gene06115-v1.0-hybrid, gene10820-v1.0-hybrid, gene06318-v1.0-hybrid,
gene03276-v1.0-hybrid, gene09641-v1.0-hybrid, gene26786-v1.0-hybrid, gene19490-v1.0-hybrid, gene29702-v1.0-hybrid, gene09578-v1.0-hybrid, gene14924-v1.0-hybrid, gene07892-v1.0-hybrid, gene17278-v1.0-hybrid, gene29283-v1.0-hybrid, gene23975-v1.0-hybrid, gene11205-v1.0-hybrid, gene11557-v1.0-hybrid, gene08293-v1.0-hybrid, gene26435-v1.0-hybrid, gene12593-v1.0-hybrid, gene18387-v1.0-hybrid, gene15735-v1.0-hybrid, gene18326-v1.0-hybrid, gene13890-v1.0-hybrid, gene00261-v1.0-hybrid, gene29007-v1.0-hybrid, gene05978-v1.0-hybrid, gene01569-v1.0-hybrid, gene23903-v1.0-hybrid,
gene23111-v1.0-hybrid, gene33878-v1.0-hybrid, gene07965-v1.0-hybrid, gene16780-v1.0-hybrid, gene20921-v1.0-hybrid, gene19254-v1.0-hybrid, gene35016-v1.0-hybrid, gene09249-v1.0-hybrid, gene26935-v1.0-hybrid, gene24369-v1.0-hybrid, gene20075-v1.0-hybrid, gene09681-v1.0-hybrid, gene11226-v1.0-hybrid, gene25729-v1.0-hybrid, gene14537-v1.0-hybrid, gene02018-v1.0-hybrid, gene23515-v1.0-hybrid, gene10624-v1.0-hybrid, gene05093-v1.0-hybrid, gene28150-v1.0-hybrid, gene27630-v1.0-hybrid, gene19922-v1.0-hybrid, gene29167-v1.0-hybrid, gene14630-v1.0-hybrid, gene16057-v1.0-hybrid,
gene02206-v1.0-hybrid, gene10687-v1.0-hybrid, gene20864-v1.0-hybrid, gene07656-v1.0-hybrid, gene11976-v1.0-hybrid, gene16494-v1.0-hybrid, gene09392-v1.0-hybrid, gene19585-v1.0-hybrid, gene24095-v1.0-hybrid, gene16811-v1.0-hybrid, gene05598-v1.0-hybrid, gene11505-v1.0-hybrid, gene12688-v1.0-hybrid, gene26198-v1.0-hybrid, gene17076-v1.0-hybrid, gene04197-v1.0-hybrid, gene13348-v1.0-hybrid, gene02228-v1.0-hybrid, gene06114-v1.0-hybrid, gene15198-v1.0-hybrid, gene30850-v1.0-hybrid, gene08075-v1.0-hybrid, gene16932-v1.0-hybrid, gene14609-v1.0-hybrid, gene32597-v1.0-hybrid,
gene27315-v1.0-hybrid, gene03798-v1.0-hybrid, gene34695-v1.0-hybrid, gene15381-v1.0-hybrid, gene08362-v1.0-hybrid, gene22500-v1.0-hybrid, gene11788-v1.0-hybrid, gene09542-v1.0-hybrid, gene09015-v1.0-hybrid, gene15221-v1.0-hybrid, gene31270-v1.0-hybrid, gene23871-v1.0-hybrid, gene11313-v1.0-hybrid, gene31984-v1.0-hybrid, gene11409-v1.0-hybrid, gene09202-v1.0-hybrid, gene08682-v1.0-hybrid, gene24490-v1.0-hybrid, gene11266-v1.0-hybrid, gene24847-v1.0-hybrid, gene21778-v1.0-hybrid, gene30665-v1.0-hybrid, gene11326-v1.0-hybrid, gene19584-v1.0-hybrid
